One subsystem of Pfuscoglaucum (Penicillium-GEMs), a genome-scale metabolic model of Penicillium fuscoglaucum: 3 reactions and 4 genes.
The model file names no subsystems; reactions are grouped by the subsystem or pathway that their identifiers have in BiGG, VMH, KEGG or MetaCyc, so a group may be only a fragment of its pathway.

1. no name ENZRXN-18864
   L-glutamine + beta-D-fructofuranose 6-phosphate <=> D-glucosamine 6-phosphate + L-glutamate  (CCO-CYTOSOL)
   Genes: PfusFM041S040-2g07040

2. no name ENZRXN-17283
   UDP-alpha-D-galactose => UDP-alpha-D-galactofuranose  (CCO-CYTOSOL)
   Genes: PfusFM041S012-1g02975 or PfusFM041S026-1g05147

3. no name ENZRXNT9-2226
   UTP + H+ + N-acetyl-alpha-D-glucosamine 1-phosphate => UDP-N-acetyl-alpha-D-glucosamine + diphosphate  (CCO-CYTOSOL)
   Genes: PfusFM041S051-2g08141

Subsystem: O-antigen building blocks biosynthesis (E. coli)